A KEGG organism pathway
Organism: Streptomyces profundus (Prokaryotes > Bacteria > Actinomycetota > Streptomyces)
The steps and any description are KEGG's general ones. This genome's genes are matched to them by orthology.

Reactions
  Homogentisate => 4-Maleylacetoacetate. Homogentisate + Oxygen <=> 4-Maleylacetoacetate (R02519, EC 1.13.11.5). Catalysed by homogentisate 1,2-dioxygenase: hmgA (K4G22_03470).
  4-Fumarylacetoacetate => Fumarate + Acetoacetate. Acetoacetate + Fumarate <=> 4-Fumarylacetoacetate + H2O (R01364, EC 3.7.1.2). Catalysed by fumarylacetoacetase: fahA (K4G22_11535).
  Acrylamide => Acrylic acid. Acrylic acid + Ammonia <=> Acrylamide + H2O (R05551, EC 3.5.1.4). Catalysed by amidase: K4G22_05955.
  2-Phenylacetamide => Phenylacetic acid. 2-Phenylacetamide + H2O <=> Phenylacetic acid + Ammonia (R02540, EC 3.5.1.4). Catalysed by amidase: K4G22_05955.
  Phenylacetonitrile => Phenylacetic acid. Phenylacetonitrile + 2 H2O <=> Phenylacetic acid + Ammonia (R07855, EC 3.5.5.1). Catalysed by nitrilase: K4G22_10035.

Name of this pathway: Styrene degradation - Streptomyces profundus
KEGG pathway sprf00643
Class: Metabolism > Xenobiotics biodegradation and metabolism
